Pectin degradation in Lotus japonicus

Class: Glycan metabolism. Proteins placed by automatic annotation (unreviewed entries).

Sub-pathway: 2-dehydro-3-deoxy-D-gluconate from pectin
Step 1 of 5: pectinesterase (EC 3.1.1.11). Genes: I3SHJ1, I3SM92, I3SR52, I3ST91, I3SVI0
  [(1->4)-alpha-D-galacturonosyl methyl ester](n) + n H2O = [(1->4)-alpha-D-galacturonosyl](n) + n methanol + n H(+) [RHEA:22380]

Not placed at a step:
Other members. Genes: NPL (H2DL22), I3S6L8, I3S9A5, I3SQF7, I3T2R4, I3T2X4, I3T5F9, I3T7N6
